L-proline degradation into L-glutamate in Sphingobium terrigena

Class: Amino-acid degradation. Proteins placed by automatic annotation (unreviewed entries).

Sub-pathway: L-glutamate from L-proline
Step 2 of 2: L-glutamate gamma-semialdehyde dehydrogenase (EC 1.2.1.88); proline dehydrogenase (EC 1.5.5.2). Genes: D0Z70_04825 (A0A418YW82)
  L-glutamate 5-semialdehyde + NAD(+) + H2O = L-glutamate + NADH + 2 H(+) [RHEA:30235]
  L-proline + a quinone = (S)-1-pyrroline-5-carboxylate + a quinol + H(+) [RHEA:23784]
